Organism: Liquorilactobacillus mali LM596, genome GCF_009184705.1 (Bacilli); 11 of 16 orthologous groups of one pathway present.

- RsmA, 16S rRNA A1518 and A1519 N6-dimethyltransferase RsmA/KsgA/DIM1 (COG0030; EC 2.1.1.182): LM596_RS02515 (WP_003687215.1, 298 aa)
- RsmB, 16S rRNA C967 or C1407 C5-methylase, RsmB/RsmF family (COG0144; EC 2.1.1.176): LM596_RS05025 (WP_003687142.1, 461 aa), LM596_RS07825 (WP_003690653.1, 443 aa)
- RsmC, 16S rRNA G1207 or 23S rRNA G1835 methylase RsmC/RlmG (COG2813; EC 2.1.1.172;EC 2.1.1.174): LM596_RS03020 (WP_056993423.1, 202 aa)
- RsmD, 16S rRNA G966 N2-methylase RsmD (COG0742; EC 2.1.1.171): LM596_RS07225 (WP_003689826.1, 185 aa)
- RsmE, 16S rRNA U1498 N3-methylase RsmE (COG1385; EC 2.1.1.193): LM596_RS06555 (WP_003690183.1, 252 aa)
- RsmG, 16S rRNA G527 N7-methylase RsmG (COG0357; EC 2.1.1.170): LM596_RS10980 (WP_010078083.1, 242 aa)
- RmsH, 16S rRNA C1402 N4-methylase RsmH (COG0275; EC 2.1.1.199): LM596_RS07415 (WP_003689812.1, 316 aa)
- RsmI, 16S rRNA C1402 (ribose-2'-O) methylase RsmI (COG0313; EC 2.1.1.198): LM596_RS03075 (WP_010077666.1, 297 aa)
- RimM, 16S rRNA maturation factor RimM (COG0806): LM596_RS07735 (WP_003690525.1, 169 aa)
- RsuA, 16S rRNA U516 or 23S rRNA U2605 pseudouridylate synthase RsuA (COG1187; EC 5.4.99.19): LM596_RS06340 (WP_003690251.1, 249 aa), LM596_RS08210 (WP_003690424.1, 240 aa)
- YbeY, 16S rRNA maturation RNase YbeY (COG0319): LM596_RS06475 (WP_003690210.1, 159 aa)
Not found in this genome: IMP4 (COG2136), Nop10 (COG2260), Tsr3 (COG2042), GAR1 (COG3277), RlmE (COG0293)

Pathway or system: 16S rRNA modification.
